Pinene, camphor and geraniol degradation - Acinetobacter thermotolerans
KEGG pathway atv00907
Organism: Acinetobacter thermotolerans (Prokaryotes > Bacteria > other Gammaproteobacteria > Acinetobacter)
The steps and any description are KEGG's general ones. This genome's genes are matched to them by orthology.
Only part of this genome's gene assignments is listed here.
Class: Metabolism > Metabolism of terpenoids and polyketides

Reactions
* 7-Methyl-3-oxo-6-octenoyl-CoA => 5-Methylhex-4-enoyl-CoA. 7-Methyl-3-oxo-6-octenoyl-CoA + CoA <=> 5-Methylhex-4-enoyl-CoA + Acetyl-CoA (R08091, EC 2.3.1.16). Catalysed by acetyl-CoA acyltransferase: fadA (ABEF79_01210).
* (2E)-5-Methylhexa-2,4-dienoyl-CoA => 3-Hydroxy-5-methylhex-4-enoyl-CoA. (2E)-5-Methylhexa-2,4-dienoyl-CoA + H2O <=> 3-Hydroxy-5-methylhex-4-enoyl-CoA (R08093, EC 4.2.1.17). Catalysed by 3-hydroxyacyl-CoA dehydrogenase / enoyl-CoA hydratase / 3-hydroxybutyryl-CoA epimerase / enoyl-CoA isomerase: fadB (ABEF79_01215).
* 3-Hydroxy-5-methylhex-4-enoyl-CoA => 5-Methyl-3-oxo-4-hexenoyl-CoA. 3-Hydroxy-5-methylhex-4-enoyl-CoA + NAD+ <=> 5-Methyl-3-oxo-4-hexenoyl-CoA + NADH + H+ (R08094, EC 1.1.1.35). Catalysed by 3-hydroxyacyl-CoA dehydrogenase / enoyl-CoA hydratase / 3-hydroxybutyryl-CoA epimerase / enoyl-CoA isomerase: fadB.
* 5-Methyl-3-oxo-4-hexenoyl-CoA => 3-Methylcrotonyl-CoA. 5-Methyl-3-oxo-4-hexenoyl-CoA + CoA <=> 3-Methylcrotonyl-CoA + Acetyl-CoA (R08095, EC 2.3.1.16). Catalysed by acetyl-CoA acyltransferase: fadA.
* cis-2-Methyl-5-isopropylhexa-2,5-dienoyl-CoA => 3-Hydroxy-2,6-dimethyl-5-methylene-heptanoyl-CoA. cis-2-Methyl-5-isopropylhexa-2,5-dienoyl-CoA + H2O <=> 3-Hydroxy-2,6-dimethyl-5-methylene-heptanoyl-CoA (R06411, EC 4.2.1.17). Catalysed by 3-hydroxyacyl-CoA dehydrogenase / enoyl-CoA hydratase / 3-hydroxybutyryl-CoA epimerase / enoyl-CoA isomerase: fadB.
* trans-2-Methyl-5-isopropylhexa-2,5-dienoyl-CoA => 3-Hydroxy-2,6-dimethyl-5-methylene-heptanoyl-CoA. trans-2-Methyl-5-isopropylhexa-2,5-dienoyl-CoA + H2O <=> 3-Hydroxy-2,6-dimethyl-5-methylene-heptanoyl-CoA (R06412, EC 4.2.1.17). Catalysed by 3-hydroxyacyl-CoA dehydrogenase / enoyl-CoA hydratase / 3-hydroxybutyryl-CoA epimerase / enoyl-CoA isomerase: fadB.
